Fatty acid beta-oxidation in Puccinia coronata f. sp. avenae

Class: Lipid metabolism. Proteins placed by automatic annotation (unreviewed entries).

Other members. Genes: PCANC_25030 (A0A2N5S5Y7), PCANC_23176 (A0A2N5U0E0), PCANC_20078 (A0A2N5U8V3), PCANC_05236 (A0A2N5VWC3)
